L-threonine biosynthesis in Streptomyces jumonjinensis

Class: Amino-acid biosynthesis. Proteins placed by automatic annotation (unreviewed entries).

Sub-pathway: L-threonine from L-aspartate
Step 1 of 5: aspartate kinase (EC 2.7.2.4). Genes: FF041_25615 (A0A646KMA6)
  L-aspartate + ATP = 4-phospho-L-aspartate + ADP [RHEA:23776]
Step 2 of 5: aspartate-semialdehyde dehydrogenase (EC 1.2.1.11). Genes: asd (FF041_17235, A0A646KI01)
  L-aspartate 4-semialdehyde + phosphate + NADP(+) = 4-phospho-L-aspartate + NADPH + H(+) [RHEA:24284]
Step 4 of 5: homoserine kinase (EC 2.7.1.39). Genes: thrB (FF041_01345, A0A646K9N4)
  L-homoserine + ATP = O-phospho-L-homoserine + ADP + H(+) [RHEA:13985]
Step 5 of 5: threonine synthase (EC 4.2.3.1). Genes: FF041_01350 (A0A646KD23)
  O-phospho-L-homoserine + H2O = L-threonine + phosphate [RHEA:10840]
